Pathway: Lipoic acid metabolism - Rickettsia prowazekii Dachau
KEGG pathway rpz00785
Organism: Rickettsia prowazekii Dachau (Prokaryotes > Bacteria > Alphaproteobacteria > Rickettsia)
Genes are placed on KEGG's reference pathway by orthology. The organism may not use every step.
Class: Metabolism > Metabolism of cofactors and vitamins

Pyruvate oxidation, pyruvate => acetyl-CoA (module M00307, complete in this genome):
Step 1: Pyruvate + Thiamin diphosphate => 2-(alpha-Hydroxyethyl)thiamine diphosphate. Pyruvate + Thiamin diphosphate <=> 2-(alpha-Hydroxyethyl)thiamine diphosphate + CO2 (R00014, EC 1.2.4.1). Catalysed by pyruvate dehydrogenase E1 component subunit alpha: MA3_01280; pyruvate dehydrogenase E1 component subunit beta: MA3_01285.
Step 2: 2-(alpha-Hydroxyethyl)thiamine diphosphate + Enzyme N6-(lipoyl)lysine <=> [Dihydrolipoyllysine-residue acetyltransferase] S-acetyldihydrolipoyllysine + Thiamin diphosphate (R03270, EC 1.2.4.1). Catalysed by pyruvate dehydrogenase E1 component subunit alpha: MA3_01280; pyruvate dehydrogenase E1 component subunit beta: MA3_01285.
Step 3: [Dihydrolipoyllysine-residue acetyltransferase] S-acetyldihydrolipoyllysine => Acetyl-CoA + Enzyme N6-(dihydrolipoyl)lysine. Acetyl-CoA + Enzyme N6-(dihydrolipoyl)lysine <=> CoA + [Dihydrolipoyllysine-residue acetyltransferase] S-acetyldihydrolipoyllysine (R02569, EC 2.3.1.12). Catalysed by pyruvate dehydrogenase E2 component (dihydrolipoyllysine-residue acetyltransferase): MA3_02570.
Alternative to steps 1-3: Pyruvate => Acetyl-CoA. Pyruvate + CoA + NAD+ <=> Acetyl-CoA + CO2 + NADH + H+ (R00209, EC 1.2.1.104). Catalysed by pyruvate dehydrogenase E1 component subunit alpha: MA3_01280; pyruvate dehydrogenase E1 component subunit beta: MA3_01285; dihydrolipoyl dehydrogenase: MA3_02260, MA3_03940; pyruvate dehydrogenase E2 component (dihydrolipoyllysine-residue acetyltransferase): MA3_02570.
Step 4: Enzyme N6-(dihydrolipoyl)lysine <=> Enzyme N6-(lipoyl)lysine. Enzyme N6-(dihydrolipoyl)lysine + NAD+ <=> Enzyme N6-(lipoyl)lysine + NADH + H+ (R07618, EC 1.8.1.4). Catalysed by dihydrolipoyl dehydrogenase: MA3_02260, MA3_03940.

Lipoic acid biosynthesis, plants and bacteria, octanoyl-ACP => dihydrolipoyl-E2/H (module M00881, complete in this genome):
Step 1: Octanoyl-[acp] => [Lipoyl-carrier protein E2]-N6-octanoyl-L-lysine. Octanoyl-[acp] + Lipoyl-carrier protein E2 <=> [Lipoyl-carrier protein E2]-N6-octanoyl-L-lysine + Acyl-carrier protein (R12427, EC 2.3.1.181). Catalysed by lipoyl(octanoyl) transferase: MA3_04285.
Step 2: [Lipoyl-carrier protein E2]-N6-octanoyl-L-lysine => Enzyme N6-(dihydrolipoyl)lysine. [Lipoyl-carrier protein E2]-N6-octanoyl-L-lysine + [Fe-S] cluster scaffold protein carrying a [4Fe-4S]2+ cluster + 2 S-Adenosyl-L-methionine + 2 Reduced [2Fe-2S] ferredoxin + 8 H+ <=> Enzyme N6-(dihydrolipoyl)lysine + [Fe-S] cluster scaffold protein + 2 Hydrogen sulfide + 4 Fe2+ + 2 L-Methionine + 2 5'-Deoxyadenosine + 2 Oxidized [2Fe-2S] ferredoxin (R12423, EC 2.8.1.8). Catalysed by lipoyl synthase: MA3_03630.
Step 3: From the substrate of step 1: Octanoyl-[acp] => [Glycine cleavage system H]-N6-octanoyl-L-lysine. Octanoyl-[acp] + Glycine cleavage system H <=> [Glycine cleavage system H]-N6-octanoyl-L-lysine + Acyl-carrier protein (R12428, EC 2.3.1.181). Catalysed by lipoyl(octanoyl) transferase: MA3_04285.
Step 4: [Glycine cleavage system H]-N6-octanoyl-L-lysine => Dihydrolipoylprotein. [Glycine cleavage system H]-N6-octanoyl-L-lysine + [Fe-S] cluster scaffold protein carrying a [4Fe-4S]2+ cluster + 2 S-Adenosyl-L-methionine + 2 Reduced [2Fe-2S] ferredoxin + 8 H+ <=> Dihydrolipoylprotein + [Fe-S] cluster scaffold protein + 2 Hydrogen sulfide + 4 Fe2+ + 2 L-Methionine + 2 5'-Deoxyadenosine + 2 Oxidized [2Fe-2S] ferredoxin (R12424, EC 2.8.1.8). Catalysed by lipoyl synthase: MA3_03630.

Further reactions:
Dihydrolipoylprotein <=> Lipoylprotein. Dihydrolipoylprotein + NAD+ <=> Lipoylprotein + NADH + H+ (R03815, EC 1.8.1.4). Catalysed by dihydrolipoyl dehydrogenase: MA3_02260, MA3_03940.
2-Oxoglutarate + Thiamin diphosphate => 3-Carboxy-1-hydroxypropyl-ThPP. 2-Oxoglutarate + Thiamin diphosphate <=> 3-Carboxy-1-hydroxypropyl-ThPP + CO2 (R00621, EC 1.2.4.2). Catalysed by 2-oxoglutarate dehydrogenase E1 component: sucA (MA3_00880).
3-Carboxy-1-hydroxypropyl-ThPP + Enzyme N6-(lipoyl)lysine <=> [Dihydrolipoyllysine-residue succinyltransferase] S-succinyldihydrolipoyllysine + Thiamin diphosphate (R03316, EC 1.2.4.2). Catalysed by 2-oxoglutarate dehydrogenase E1 component: sucA.
[Dihydrolipoyllysine-residue succinyltransferase] S-glutaryldihydrolipoyllysine => Enzyme N6-(dihydrolipoyl)lysine + Glutaryl-CoA. Glutaryl-CoA + Enzyme N6-(dihydrolipoyl)lysine <=> CoA + [Dihydrolipoyllysine-residue succinyltransferase] S-glutaryldihydrolipoyllysine (R02571, EC 2.3.1.61). Catalysed by 2-oxoglutarate dehydrogenase E2 component (dihydrolipoamide succinyltransferase): MA3_00875.
[Dihydrolipoyllysine-residue succinyltransferase] S-succinyldihydrolipoyllysine => Succinyl-CoA + Enzyme N6-(dihydrolipoyl)lysine. Succinyl-CoA + Enzyme N6-(dihydrolipoyl)lysine <=> CoA + [Dihydrolipoyllysine-residue succinyltransferase] S-succinyldihydrolipoyllysine (R02570, EC 2.3.1.61). Catalysed by 2-oxoglutarate dehydrogenase E2 component (dihydrolipoamide succinyltransferase): MA3_00875.

Compounds on the reference map, across all species:
CO2; Ammonia; Pyruvate; Acetyl-CoA; 2-Oxoglutarate; Glycine; Thiamin diphosphate; Succinyl-CoA; Tetrahydrofolate; 3-Methyl-2-oxobutanoic acid; 5,10-Methylenetetrahydrofolate; 4-Methyl-2-oxopentanoate; 2-Oxoadipate; Glutaryl-CoA; 2-Methylpropanoyl-CoA; (S)-3-Methyl-2-oxopentanoic acid; [Protein]-S8-aminomethyldihydrolipoyllysine; Octanoyl-CoA; Lipoylprotein; Dihydrolipoate; 3-Methylbutanoyl-CoA; Dihydrolipoylprotein; 2-(alpha-Hydroxyethyl)thiamine diphosphate; 3-Carboxy-1-hydroxypropyl-ThPP; Octanoyl-[acp]; [Dihydrolipoyllysine-residue succinyltransferase] S-glutaryldihydrolipoyllysine; Octanoic acid; Enzyme N6-(lipoyl)lysine; Enzyme N6-(dihydrolipoyl)lysine; 3-Methyl-1-hydroxybutyl-ThPP; [Dihydrolipoyllysine-residue (2-methylpropanoyl)transferase] S-(3-methylbutanoyl)dihydrolipoyllysine; 2-Methyl-1-hydroxypropyl-ThPP; [Dihydrolipoyllysine-residue (2-methylpropanoyl)transferase] S-(2-methylpropanoyl)dihydrolipoyllysine; 2-Methyl-1-hydroxybutyl-ThPP; [Dihydrolipoyllysine-residue (2-methylpropanoyl)transferase] S-(2-methylbutanoyl)dihydrolipoyllysine; (S)-2-Methylbutanoyl-CoA; Lipoyl-AMP; (R)-Lipoate; [Dihydrolipoyllysine-residue succinyltransferase] S-succinyldihydrolipoyllysine; [Dihydrolipoyllysine-residue acetyltransferase] S-acetyldihydrolipoyllysine; [Glycine cleavage system H]-N6-octanoyl-L-lysine; [Lipoyl-carrier protein E2]-N6-octanoyl-L-lysine; Dihydrolipoyl-AMP; 4-Carboxy-1-hydroxybutyryl-ThPP

Modules complete in this genome:
Pyruvate oxidation, pyruvate => acetyl-CoA (M00307)
Lipoic acid biosynthesis, plants and bacteria, octanoyl-ACP => dihydrolipoyl-E2/H (M00881)

Related pathways:
Citrate cycle (TCA cycle); Fatty acid biosynthesis; Glycine, serine and threonine metabolism; Valine, leucine and isoleucine degradation; Lysine degradation; Pyruvate metabolism
